A KEGG organism pathway
Organism: Capnocytophaga sp. H4358 (Prokaryotes > Bacteria > Bacteroidota > Capnocytophaga)
Derived from the reference map by orthology, which does not show that the pathway is active here.

[Reactions]
3-Hydroxy-3-(4-methylpent-3-en-1-yl)glutaryl-CoA => 7-Methyl-3-oxo-6-octenoyl-CoA. 3-Hydroxy-3-(4-methylpent-3-en-1-yl)glutaryl-CoA <=> 7-Methyl-3-oxo-6-octenoyl-CoA + Acetate (R08090, EC 4.1.3.4). Catalysed by hydroxymethylglutaryl-CoA lyase: CGC49_10530.
7-Methyl-3-oxo-6-octenoyl-CoA => 5-Methylhex-4-enoyl-CoA. 7-Methyl-3-oxo-6-octenoyl-CoA + CoA <=> 5-Methylhex-4-enoyl-CoA + Acetyl-CoA (R08091, EC 2.3.1.16). Catalysed by acetyl-CoA acyltransferase: CGC49_01220.
5-Methyl-3-oxo-4-hexenoyl-CoA => 3-Methylcrotonyl-CoA. 5-Methyl-3-oxo-4-hexenoyl-CoA + CoA <=> 3-Methylcrotonyl-CoA + Acetyl-CoA (R08095, EC 2.3.1.16). Catalysed by acetyl-CoA acyltransferase: CGC49_01220.

This pathway is Pinene, camphor and geraniol degradation - Capnocytophaga sp. H4358.
KEGG pathway caph00907
Class: Metabolism > Metabolism of terpenoids and polyketides
